UDP-alpha-D-xylose biosynthesis in Streptomyces agglomeratus

Class: Nucleotide-sugar biosynthesis. Proteins placed by automatic annotation (unreviewed entries).

Other members. Genes: AS594_35160 (A0A1E5PH55), AS594_29980 (A0A1E5PJS1)
